A KEGG organism pathway
Organism: Parapusillimonas sp. JC17 (Prokaryotes > Bacteria > Betaproteobacteria > Parapusillimonas)
The steps and any description are KEGG's general ones. This genome's genes are matched to them by orthology.
Only part of this genome's gene assignments is listed here.

Reactions
* dTDP-glucose => dTDP-4-oxo-6-deoxy-D-glucose. dTDP-glucose <=> dTDP-4-oxo-6-deoxy-D-glucose + H2O (R06513, EC 4.2.1.46). Catalysed by dTDP-glucose 4,6-dehydratase: rffG (ACSBPU_01370).

This pathway is Acarbose and validamycin biosynthesis - Parapusillimonas sp. JC17.
KEGG pathway pajc00525
Class: Metabolism > Biosynthesis of other secondary metabolites
